A KEGG organism pathway
Organism: Bremerella volcania (Prokaryotes > Bacteria > Planctomycetota > Bremerella)
Projected from a reference pathway through KEGG orthologs, so not all of it need apply to this organism.

[Reaction sequence 1]
1) UMP <=> UDP. ATP + UMP <=> ADP + UDP (R00158, EC 2.7.4.22). Catalysed by uridylate kinase: pyrH (Pan97_43560).
2) UDP <=> UTP. ATP + UDP <=> ADP + UTP (R00156, EC 2.7.4.6). Catalysed by nucleoside-diphosphate kinase: ndk (Pan97_27280).
3) UTP => CTP. ATP + UTP + Ammonia <=> ADP + Orthophosphate + CTP (R00571, EC 6.3.4.2). Catalysed by CTP synthase: pyrG (Pan97_41450). Alternatively: ATP + UTP + L-Glutamine + H2O <=> ADP + Orthophosphate + CTP + L-Glutamate (R00573, EC 6.3.4.2). Catalysed by CTP synthase: pyrG.
4) CTP <=> CDP. ATP + CDP <=> ADP + CTP (R00570, EC 2.7.4.6). Catalysed by nucleoside-diphosphate kinase: ndk.

[Reaction sequence 2]
1) ADP => dADP. dADP + Thioredoxin disulfide + H2O <=> Thioredoxin + ADP (R02017, EC 1.17.4.1). Catalysed by ribonucleoside-diphosphate reductase alpha chain: nrdA (Pan97_22880); ribonucleoside-diphosphate reductase beta chain: nrdB (Pan97_22890).
2) dADP => dATP. ATP + dADP <=> ADP + dATP (R01137, EC 2.7.4.6). Catalysed by nucleoside-diphosphate kinase: ndk.
3) New starting compound: GDP => dGDP. dGDP + Thioredoxin disulfide + H2O <=> GDP + Thioredoxin (R02019, EC 1.17.4.1). Catalysed by ribonucleoside-diphosphate reductase alpha chain: nrdA; ribonucleoside-diphosphate reductase beta chain: nrdB.
4) dGDP => dGTP. ATP + dGDP <=> ADP + dGTP (R01857, EC 2.7.4.6). Catalysed by nucleoside-diphosphate kinase: ndk.
5) New starting compound: CDP => dCDP. dCDP + Thioredoxin disulfide + H2O <=> Thioredoxin + CDP (R02024, EC 1.17.4.1). Catalysed by ribonucleoside-diphosphate reductase alpha chain: nrdA; ribonucleoside-diphosphate reductase beta chain: nrdB.
6) dCDP <=> dCTP. ATP + dCDP <=> ADP + dCTP (R02326, EC 2.7.4.6). Catalysed by nucleoside-diphosphate kinase: ndk.
7) New starting compound: UDP => dUDP. dUDP + Thioredoxin disulfide + H2O <=> Thioredoxin + UDP (R02018, EC 1.17.4.1). Catalysed by ribonucleoside-diphosphate reductase alpha chain: nrdA; ribonucleoside-diphosphate reductase beta chain: nrdB.
8) dUDP <=> dUTP. ATP + dUDP <=> ADP + dUTP (R02331, EC 2.7.4.6). Catalysed by nucleoside-diphosphate kinase: ndk.

[Reaction sequence 3]
1) L-Glutamine => Carbamoyl phosphate. 2 ATP + L-Glutamine + HCO3- + H2O <=> 2 ADP + Orthophosphate + L-Glutamate + Carbamoyl phosphate (R00575, EC 6.3.5.5). Catalysed by carbamoyl-phosphate synthase large subunit: carB (Pan97_50750); carbamoyl-phosphate synthase small subunit: carA (Pan97_43640).
2) Carbamoyl phosphate => N-Carbamoyl-L-aspartate. Carbamoyl phosphate + L-Aspartate <=> Orthophosphate + N-Carbamoyl-L-aspartate (R01397, EC 2.1.3.2). Catalysed by aspartate carbamoyltransferase catalytic subunit: pyrB (Pan97_11720).
3) N-Carbamoyl-L-aspartate <=> (S)-Dihydroorotate. (S)-Dihydroorotate + H2O <=> N-Carbamoyl-L-aspartate (R01993, EC 3.5.2.3). Catalysed by dihydroorotase: pyrC_1 (Pan97_11730), pyrC_2 (Pan97_42200).
4) (S)-Dihydroorotate <=> Orotate. (S)-Dihydroorotate + NAD+ <=> Orotate + H+ + NADH (R01869, EC 1.3.1.14). Catalysed by dihydroorotate dehydrogenase electron transfer subunit: pyrK (Pan97_18530); dihydroorotate dehydrogenase (NAD+) catalytic subunit: pyrDB (Pan97_34250).
5) Orotate + 5-Phospho-alpha-D-ribose 1-diphosphate <=> Orotidine 5'-phosphate. Orotidine 5'-phosphate + Diphosphate <=> Orotate + 5-Phospho-alpha-D-ribose 1-diphosphate (R01870, EC 2.4.2.10). Catalysed by orotate phosphoribosyltransferase: pyrE (Pan97_02580).
6) Orotidine 5'-phosphate => UMP. Orotidine 5'-phosphate <=> UMP + CO2 (R00965, EC 4.1.1.23). Catalysed by orotidine-5'-phosphate decarboxylase: Pan97_24560.

[Reaction sequence 4 (genes listed for only part of it)]
1) UDP => dUDP. Reaction R02018 (nrdA, nrdB), as in step 7 of reaction sequence 2.
2) dUDP <=> dUTP. Reaction R02331 (ndk), as in step 8 of reaction sequence 2.
3) dUTP => dUMP. Reaction R02100. No gene is listed for this step.
4) dUMP => dTMP. dUMP + 5,10-Methylenetetrahydrofolate <=> Dihydrofolate + dTMP (R02101, EC 2.1.1.45). Catalysed by thymidylate synthase: thyA (Pan97_52580).
5) dTMP => dTDP. ATP + dTMP <=> ADP + dTDP (R02094, EC 2.7.4.9). Catalysed by dTMP kinase: tmk (Pan97_41310).
6) dTDP <=> dTTP. ATP + dTDP <=> ADP + dTTP (R02093, EC 2.7.4.6). Catalysed by nucleoside-diphosphate kinase: ndk.

[Further reactions]
  UMP => Uridine. UMP + H2O <=> Uridine + Orthophosphate (R00963, EC 3.1.3.5). Catalysed by 5'-nucleotidase: nagD (Pan97_37920); 5'/3'-nucleotidase: surE (Pan97_20030).
  dUMP => dUDP. ATP + dUMP <=> ADP + dUDP (R02098, EC 2.7.4.9). Catalysed by dTMP kinase: tmk.
  dUMP => Deoxyuridine. dUMP + H2O <=> Deoxyuridine + Orthophosphate (R02102, EC 3.1.3.5). Catalysed by 5'-nucleotidase: nagD; 5'/3'-nucleotidase: surE.
  dTMP => Thymidine. dTMP + H2O <=> Thymidine + Orthophosphate (R01569, EC 3.1.3.5). Catalysed by 5'-nucleotidase: nagD; 5'/3'-nucleotidase: surE.
  dTTP => dTMP. dTTP + H2O <=> dTMP + Diphosphate (R11323, EC 3.6.1.-). Catalysed by nucleoside triphosphate pyrophosphatase: yhdE (Pan97_22550).
  UTP => UMP. UTP + H2O <=> UMP + Diphosphate (R00662, EC 3.6.1.-). Catalysed by nucleoside triphosphate pyrophosphatase: yhdE.
  CTP => CMP. CTP + H2O <=> CMP + Diphosphate (R00515, EC 3.6.1.-). Catalysed by nucleoside triphosphate pyrophosphatase: yhdE.
  Cytosine => Uracil. Cytosine + H2O <=> Uracil + Ammonia (R00974, EC 3.5.4.1). Catalysed by cytosine/creatinine deaminase: tadA_2 (Pan97_41650).
  CMP => Cytidine. CMP + H2O <=> Cytidine + Orthophosphate (R00511, EC 3.1.3.5). Catalysed by 5'-nucleotidase: nagD; 5'/3'-nucleotidase: surE.
  CMP <=> CDP. ATP + CMP <=> ADP + CDP (R00512, EC 2.7.4.25). Catalysed by CMP/dCMP kinase: cmk (Pan97_41780).
  dCMP => Deoxycytidine. dCMP + H2O <=> Deoxycytidine + Orthophosphate (R01664, EC 3.1.3.5). Catalysed by 5'-nucleotidase: nagD; 5'/3'-nucleotidase: surE.
  dCMP <=> dCDP. ATP + dCMP <=> ADP + dCDP (R01665, EC 2.7.4.25). Catalysed by CMP/dCMP kinase: cmk.
  2'-Deoxy-5-hydroxymethylcytidine-5'-diphosphate => 2'-Deoxy-5-hydroxymethylcytidine-5'-triphosphate. 2'-Deoxy-5-hydroxymethylcytidine-5'-diphosphate + ATP <=> 2'-Deoxy-5-hydroxymethylcytidine-5'-triphosphate + ADP (R00139, EC 2.7.4.6). Catalysed by nucleoside-diphosphate kinase: ndk.
  dCTP => dUTP. dCTP + H2O <=> dUTP + Ammonia (R02325, EC 3.5.4.13). Catalysed by dCTP deaminase: dcd (Pan97_34090).
  P1,P4-Bis(5'-uridyl) tetraphosphate => UTP. P1,P4-Bis(5'-uridyl) tetraphosphate + H2O <=> UTP + UMP (R00969, EC 3.6.1.17). Catalysed by bis(5'-nucleosidyl)-tetraphosphatase: Pan97_18320.
  5-Methylcytosine => Thymine. 5-Methylcytosine + H2O <=> Thymine + Ammonia (R01411, EC 3.5.4.1). Catalysed by cytosine/creatinine deaminase: tadA_2.
  2',3'-Cyclic UMP => 3'-UMP. 2',3'-Cyclic UMP + H2O <=> 3'-UMP (R03538, EC 3.1.4.16). Catalysed by 2',3'-cyclic-nucleotide 2'-phosphodiesterase: Pan97_19150.
  3'-UMP => Uridine. 3'-UMP + H2O <=> Uridine + Orthophosphate (R01877, EC 3.1.3.6). Catalysed by 5'/3'-nucleotidase: surE.
  2',3'-Cyclic CMP => 3'-CMP. 2',3'-Cyclic CMP + H2O <=> 3'-CMP (R03929, EC 3.1.4.16). Catalysed by 2',3'-cyclic-nucleotide 2'-phosphodiesterase: Pan97_19150.
  3'-CMP => Cytidine. 3'-CMP + H2O <=> Cytidine + Orthophosphate (R02370, EC 3.1.3.6). Catalysed by 5'/3'-nucleotidase: surE.

This pathway is Pyrimidine metabolism - Bremerella volcania.
KEGG pathway bvo00240
Class: Metabolism > Nucleotide metabolism

[Modules complete in this genome]
  Pyrimidine ribonucleotide biosynthesis, UMP => UDP/UTP,CDP/CTP (M00052)
  Deoxyribonucleotide biosynthesis, ADP/GDP/CDP/UDP => dATP/dGTP/dCTP/dUTP (M00053)
